Sr-CIV
Organism: Drosophila melanogaster

Ligands in cell-cell communication lists:
CG31954: listed by FlyPhoneDB2; other; moderate rank; prediction
CG7432: listed by FlyPhoneDB2; other; moderate rank; prediction